A KEGG organism pathway
Organism: Luidia clathrata (European starfish) (Eukaryotes > Animals > other Deuterostomes > Echinoderms)
Genes are placed on KEGG's reference pathway by orthology. The organism may not use every step.

Genes
* 117305491: small subunit ribosomal RNA [K01979]
* 117295185: 5S ribosomal RNA [K01981]
* 117295186: 5S ribosomal RNA [K01981]
* 117295187: 5S ribosomal RNA [K01981]
* 117295188: 5S ribosomal RNA [K01981]
* 117295189: 5S ribosomal RNA [K01981]
* 117295190: 5S ribosomal RNA [K01981]
* 117295192: 5S ribosomal RNA [K01981]
* 117295204: 5S ribosomal RNA [K01981]
* 117295205: 5S ribosomal RNA [K01981]
* 117295206: 5S ribosomal RNA [K01981]
* 117300423: 5S ribosomal RNA [K01981]
* 117301871: 5S ribosomal RNA [K01981]
* 117301872: 5S ribosomal RNA [K01981]
* 117301873: 5S ribosomal RNA [K01981]
* 117301874: 5S ribosomal RNA [K01981]
* 117301875: 5S ribosomal RNA [K01981]
* 117301877: 5S ribosomal RNA [K01981]
* 117301878: 5S ribosomal RNA [K01981]
* 117301880: 5S ribosomal RNA [K01981]
* 117301885: 5S ribosomal RNA [K01981]
* 117301886: 5S ribosomal RNA [K01981]
* 117301888: 5S ribosomal RNA [K01981]
* 117305916: 5S ribosomal RNA [K01981]
* 117305917: 5S ribosomal RNA [K01981]
* 117305918: 5S ribosomal RNA [K01981]
* 117305919: 5S ribosomal RNA [K01981]
* 117305921: 5S ribosomal RNA [K01981]
* 117305922: 5S ribosomal RNA [K01981]
* 117305923: 5S ribosomal RNA [K01981]
* 117305924: 5S ribosomal RNA [K01981]
* 117305925: 5S ribosomal RNA [K01981]
* 117305926: 5S ribosomal RNA [K01981]
* 117305927: 5S ribosomal RNA [K01981]
* 117305928: 5S ribosomal RNA [K01981]
* 117305929: 5S ribosomal RNA [K01981]
* 117305930: 5S ribosomal RNA [K01981]
* 117305931: 5S ribosomal RNA [K01981]
* 117305932: 5S ribosomal RNA [K01981]
* 117305933: 5S ribosomal RNA [K01981]
* 117305934: 5S ribosomal RNA [K01981]
* 117305935: 5S ribosomal RNA [K01981]
* 117305936: 5S ribosomal RNA [K01981]
* 117305937: 5S ribosomal RNA [K01981]
* 117305939: 5S ribosomal RNA [K01981]
* 117305950: 5S ribosomal RNA [K01981]
* 117305961: 5S ribosomal RNA [K01981]
* 117306024: 5S ribosomal RNA [K01981]
* 117306025: 5S ribosomal RNA [K01981]
* 117306026: 5S ribosomal RNA [K01981]
* 117306027: 5S ribosomal RNA [K01981]
* 117306028: 5S ribosomal RNA [K01981]
* 117306029: 5S ribosomal RNA [K01981]
* 117306031: 5S ribosomal RNA [K01981]
* 117306032: 5S ribosomal RNA [K01981]
* 117306033: 5S ribosomal RNA [K01981]
* 117306034: 5S ribosomal RNA [K01981]
* 117306035: 5S ribosomal RNA [K01981]
* 117306036: 5S ribosomal RNA [K01981]
* 117306037: 5S ribosomal RNA [K01981]
* 117306038: 5S ribosomal RNA [K01981]
* 117306039: 5S ribosomal RNA [K01981]
* 117306040: 5S ribosomal RNA [K01981]
* 117306041: 5S ribosomal RNA [K01981]
* 117306042: 5S ribosomal RNA [K01981]
* 117306043: 5S ribosomal RNA [K01981]
* 117306044: 5S ribosomal RNA [K01981]
* 117306045: 5S ribosomal RNA [K01981]
* 117306047: 5S ribosomal RNA [K01981]
* 117306048: 5S ribosomal RNA [K01981]
* 117306049: 5S ribosomal RNA [K01981]
* 117306050: 5S ribosomal RNA [K01981]
* 117306051: 5S ribosomal RNA [K01981]
* 117306052: 5S ribosomal RNA [K01981]
* 117306053: 5S ribosomal RNA [K01981]
* 117306054: 5S ribosomal RNA [K01981]
* 117306055: 5S ribosomal RNA [K01981]
* 117306056: 5S ribosomal RNA [K01981]
* 117306057: 5S ribosomal RNA [K01981]
* 117306058: 5S ribosomal RNA [K01981]
* 117306059: 5S ribosomal RNA [K01981]
* 117306060: 5S ribosomal RNA [K01981]
* 117306061: 5S ribosomal RNA [K01981]
* 117306062: 5S ribosomal RNA [K01981]
* 117306063: 5S ribosomal RNA [K01981]
* 117306064: 5S ribosomal RNA [K01981]
* 117306065: 5S ribosomal RNA [K01981]
* 117306066: 5S ribosomal RNA [K01981]
* 117306067: 5S ribosomal RNA [K01981]
* 117306068: 5S ribosomal RNA [K01981]
* 117306069: 5S ribosomal RNA [K01981]
* 117306070: 5S ribosomal RNA [K01981]
* 117306071: 5S ribosomal RNA [K01981]
* 117306072: 5S ribosomal RNA [K01981]
* 117306073: 5S ribosomal RNA [K01981]
* 117306074: 5S ribosomal RNA [K01981]
* 117306075: 5S ribosomal RNA [K01981]
* 117306076: 5S ribosomal RNA [K01981]
* 117306077: 5S ribosomal RNA [K01981]
* 117306078: 5S ribosomal RNA [K01981]
* 117306079: 5S ribosomal RNA [K01981]
* 117306080: 5S ribosomal RNA [K01981]
* 117306081: 5S ribosomal RNA [K01981]
* 117306082: 5S ribosomal RNA [K01981]
* 117306083: 5S ribosomal RNA [K01981]
* 117306084: 5S ribosomal RNA [K01981]
* 117306085: 5S ribosomal RNA [K01981]
* 117306086: 5S ribosomal RNA [K01981]
* 117306087: 5S ribosomal RNA [K01981]
* 117306088: 5S ribosomal RNA [K01981]
* 117306089: 5S ribosomal RNA [K01981]
* 117306090: 5S ribosomal RNA [K01981]
* 117306091: 5S ribosomal RNA [K01981]
* 117306092: 5S ribosomal RNA [K01981]
* 117306093: 5S ribosomal RNA [K01981]
* 117306094: 5S ribosomal RNA [K01981]
* 117306095: 5S ribosomal RNA [K01981]
* 117306096: 5S ribosomal RNA [K01981]
* 117306097: 5S ribosomal RNA [K01981]
* 117306098: 5S ribosomal RNA [K01981]
* 117306099: 5S ribosomal RNA [K01981]
* 117306100: 5S ribosomal RNA [K01981]
* 117306101: 5S ribosomal RNA [K01981]
* 117306103: 5S ribosomal RNA [K01981]
* 117306104: 5S ribosomal RNA [K01981]
* 117306105: 5S ribosomal RNA [K01981]
* 117306106: 5S ribosomal RNA [K01981]
* 117306107: 5S ribosomal RNA [K01981]
* 117306108: 5S ribosomal RNA [K01981]
* 117306109: 5S ribosomal RNA [K01981]
* 117306110: 5S ribosomal RNA [K01981]
* 117306111: 5S ribosomal RNA [K01981]
* 117306112: 5S ribosomal RNA [K01981]
* 117306113: 5S ribosomal RNA [K01981]
* 117306114: 5S ribosomal RNA [K01981]
* 117306115: 5S ribosomal RNA [K01981]
* 117306116: 5S ribosomal RNA [K01981]
* 117306117: 5S ribosomal RNA [K01981]
* 117306118: 5S ribosomal RNA [K01981]
* 117306119: 5S ribosomal RNA [K01981]
* 117306120: 5S ribosomal RNA [K01981]
* 117306121: 5S ribosomal RNA [K01981]
* 117306122: 5S ribosomal RNA [K01981]
* 117306123: 5S ribosomal RNA [K01981]
* 117306124: 5S ribosomal RNA [K01981]
* 117306125: 5S ribosomal RNA [K01981]
* 117306126: 5S ribosomal RNA [K01981]
* 117306127: 5S ribosomal RNA [K01981]
* 117306129: 5S ribosomal RNA [K01981]
* 117306130: 5S ribosomal RNA [K01981]
* 117306131: 5S ribosomal RNA [K01981]
* 117306132: 5S ribosomal RNA [K01981]
* 117306133: 5S ribosomal RNA [K01981]
* 117306134: 5S ribosomal RNA [K01981]
* 117306135: 5S ribosomal RNA [K01981]
* 117306136: 5S ribosomal RNA [K01981]
* 117306139: 5S ribosomal RNA [K01981]
* 117306146: 5S ribosomal RNA [K01981]
* 117306158: 5S ribosomal RNA [K01981]
* 117306169: 5S ribosomal RNA [K01981]
* 117306181: 5S ribosomal RNA [K01981]
* 117306193: 5S ribosomal RNA [K01981]
* 117306205: 5S ribosomal RNA [K01981]
* 117306216: 5S ribosomal RNA [K01981]
* 117306227: 5S ribosomal RNA [K01981]
* 117306239: 5S ribosomal RNA [K01981]
* 117306250: 5S ribosomal RNA [K01981]
* 117306257: 5S ribosomal RNA [K01981]
* 117306263: 5S ribosomal RNA [K01981]
* 117306275: 5S ribosomal RNA [K01981]
* 117306276: 5S ribosomal RNA [K01981]
* 117306277: 5S ribosomal RNA [K01981]
* 117306278: 5S ribosomal RNA [K01981]
* 117306279: 5S ribosomal RNA [K01981]
* 117306280: 5S ribosomal RNA [K01981]
* 117306281: 5S ribosomal RNA [K01981]
* 117306282: 5S ribosomal RNA [K01981]
* 117306283: 5S ribosomal RNA [K01981]
* 117306284: 5S ribosomal RNA [K01981]
* 117306285: 5S ribosomal RNA [K01981]
* 117306286: 5S ribosomal RNA [K01981]
* 117306287: 5S ribosomal RNA [K01981]
* 117306288: 5S ribosomal RNA [K01981]
* 117306289: 5S ribosomal RNA [K01981]
* 117306290: 5S ribosomal RNA [K01981]
* 117306291: 5S ribosomal RNA [K01981]
* 117306292: 5S ribosomal RNA [K01981]
* 117306293: 5S ribosomal RNA [K01981]
* 117306294: 5S ribosomal RNA [K01981]
* 117306295: 5S ribosomal RNA [K01981]
* 117306296: 5S ribosomal RNA [K01981]
* 117306298: 5S ribosomal RNA [K01981]
* 117306299: 5S ribosomal RNA [K01981]
* 117306300: 5S ribosomal RNA [K01981]
* 117306301: 5S ribosomal RNA [K01981]
* 117292271: 40S ribosomal protein SA-like [K02998]
* 117292202: 40S ribosomal protein S2 [K02981]
* 117293234: 40S ribosomal protein S3 [K02985]
* 117293262: 40S ribosomal protein S3a-like [K02984]
* 117296713: 40S ribosomal protein S4-like isoform X1 [K02987]
* 117302923: 40S ribosomal protein S5 [K02989]
* 117295451: 40S ribosomal protein S6-like [K02991]
* 117304470: 40S ribosomal protein S7-like isoform X1 [K02993]
* 117300646: 40S ribosomal protein S8-like [K02995]
* 117292711: 40S ribosomal protein S9 [K02997]
* 117292746: 40S ribosomal protein S9 [K02997]
* 117305122: 40S ribosomal protein S10-like [K02947]
* 117299300: 40S ribosomal protein S11-like [K02949]
* 117304302: 40S ribosomal protein S12-like [K02951]
* 117305047: 40S ribosomal protein S13 [K02953]
* 117304032: 40S ribosomal protein S14a [K02955]
* 117296191: 40S ribosomal protein S15-like [K02958]
* 117292631: 40S ribosomal protein S15a [K02957]
* 117305157: 40S ribosomal protein S16 [K02960]
* 117296180: 40S ribosomal protein S17-like [K02962]
* 117303116: 40S ribosomal protein S18 [K02964]
* 117301844: 40S ribosomal protein S19-like [K02966]
* 117304842: 40S ribosomal protein S20-like [K02969]
* 117304549: 40S ribosomal protein S21-like [K02971]
* 117307400: 40S ribosomal protein S23 [K02973]
* 117303823: 40S ribosomal protein S24-like [K02974]
* 117301665: 40S ribosomal protein S25-like [K02975]
* 117291356: 40S ribosomal protein S26 [K02976]
* 117288542: 40S ribosomal protein S27-like [K02978]
* 117291593: ubiquitin-40S ribosomal protein S27a [K02977]
* 117292929: ubiquitin-like protein FUBI [K02983]
* 117303859: receptor of activated protein C kinase 1-like [K14753]
* 117303269: 28S ribosomal protein S2, mitochondrial-like [K02967]
* 117291696: 28S ribosomal protein S5, mitochondrial-like [K02988]
* 117296926: 28S ribosomal protein S6, mitochondrial-like [K02990]
* 117292246: 28S ribosomal protein S7, mitochondrial-like isoform X1 [K02992]
* 117296579: 28S ribosomal protein S9, mitochondrial-like [K02996]
* 117292859: 28S ribosomal protein S10, mitochondrial-like [K02946]
* 117295722: 28S ribosomal protein S11, mitochondrial-like [K02948]
* 117292760: 28S ribosomal protein S12, mitochondrial-like [K02950]
* 117300601: 28S ribosomal protein S14, mitochondrial-like [K02954]
* 117296895: 28S ribosomal protein S15, mitochondrial-like [K02956]
* 117295455: 28S ribosomal protein S16, mitochondrial-like [K02959]
* 117289069: 28S ribosomal protein S17, mitochondrial-like [K02961]
* 117290189: 39S ribosomal protein S18a, mitochondrial-like [K02963]
* 117294447: 28S ribosomal protein S18c, mitochondrial-like [K02963]
* 117299355: 28S ribosomal protein S21, mitochondrial-like [K02970]
* 117303527: 28S ribosomal protein S18b, mitochondrial-like [K16174]
* 117302350: 28S ribosomal protein S22, mitochondrial-like [K17401]
* 117290697: 28S ribosomal protein S23, mitochondrial-like [K17402]
* 117303595: 28S ribosomal protein S24-A, mitochondrial-like [K17403]
* 117307106: 28S ribosomal protein S25, mitochondrial-like [K17404]
* 117295037: 28S ribosomal protein S26, mitochondrial-like [K17405]
* 117295711: 28S ribosomal protein S27, mitochondrial-like [K17406]
* 117301190: 28S ribosomal protein S28, mitochondrial-like [K17407]
* 117295261: 28S ribosomal protein S29, mitochondrial-like isoform X1 [K17408]
* 117296083: 28S ribosomal protein S30, mitochondrial-like [K17409]
* 117297053: 28S ribosomal protein S31, mitochondrial-like [K17410]
* 117307231: 28S ribosomal protein S33, mitochondrial-like [K17411]
* 117292741: 28S ribosomal protein S34, mitochondrial-like [K17412]
* 117291711: 28S ribosomal protein S35, mitochondrial-like [K17413]
* 117295339: 28S ribosomal protein S36, mitochondrial-like [K17414]
* 117303858: coiled-coil-helix-coiled-coil-helix domain-containing protein 1-like [K27290]
* 117295096: pentatricopeptide repeat domain-containing protein 3, mitochondrial-like [K17659]
* 117292743: 60S ribosomal protein L3-like [K02925]
* 117287945: 60S ribosomal protein L4-A-like [K02930]
* 117303031: 60S ribosomal protein L5-like [K02932]
* 117291007: 60S ribosomal protein L6-like [K02934]
* 117300680: 60S ribosomal protein L7-like [K02937]
* 117302979: 60S ribosomal protein L7a-like [K02936]
* 117298240: 60S ribosomal protein L8 [K02938]
* 117293842: 60S ribosomal protein L9-like [K02940]
* 117292287: 60S ribosomal protein L10-like [K02866]
* 117291446: 60S ribosomal protein L10a-like [K02865]
* 117300955: 60S ribosomal protein L11 [K02868]
* 117299337: 60S ribosomal protein L12-like [K02870]
* 117289550: 60S ribosomal protein L13-like [K02873]
* 117296799: 60S ribosomal protein L13a-like [K02872]
* 117288848: 60S ribosomal protein L14-like [K02875]
* 117299484: 60S ribosomal protein L15-like [K02877]
* 117295934: 60S ribosomal protein L17-like [K02880]
* 117293097: 60S ribosomal protein L18-like [K02883]
* 117304666: 60S ribosomal protein L18a-like [K02882]
* 117300751: 60S ribosomal protein L19-like [K02885]
* 117293436: 60S ribosomal protein L21-like [K02889]
* 117302385: 60S ribosomal protein L22-like [K02891]
* 117288596: 60S ribosomal protein L23 [K02894]
* 117290237: 60S ribosomal protein L23a-like [K02893]
* 117295873: probable ribosome biogenesis protein RLP24 [K02896]
* 117297106: 60S ribosomal protein L24-like [K02896]
* 117294261: 60S ribosomal protein L26-like [K02898]
* 117299963: 60S ribosomal protein L27-like [K02901]
* 117305153: 60S ribosomal protein L27a-like [K02900]
* 117303427: 60S ribosomal protein L28-like [K02903]
* 117300779: 60S ribosomal protein L30-like [K02908]
* 117293989: 60S ribosomal protein L31-like [K02910]
* 117299501: 60S ribosomal protein L32-like [K02912]
* 117303841: 60S ribosomal protein L34-B-like [K02915]
* 117303492: 60S ribosomal protein L35-like [K02918]
* 117298351: 60S ribosomal protein L35a-like [K02917]
* 117295932: 60S ribosomal protein L36-like [K02920]
* 117297887: probable 60S ribosomal protein L37-A [K02922]
* 117299905: 60S ribosomal protein L37a [K02921]
* 117301479: ubiquitin-60S ribosomal protein L40 [K02927]
* 117291900: 60S ribosomal protein L44-like [K02929]
* 117300981: 60S acidic ribosomal protein P0-like [K02941]
* 117301474: 60S acidic ribosomal protein P1-like [K02942]
* 117290282: 60S acidic ribosomal protein P2-like [K02943]
* 117303766: 39S ribosomal protein L1, mitochondrial-like isoform X1 [K02863]
* 117306691: 39S ribosomal protein L2, mitochondrial-like [K02886]
* 117289562: 39S ribosomal protein L3, mitochondrial-like [K02906]
* 117295067: 39S ribosomal protein L4, mitochondrial-like [K02926]
* 117288325: 39S ribosomal protein L9, mitochondrial-like [K02939]
* 117291181: 39S ribosomal protein L10, mitochondrial-like [K02864]
* 117307351: 39S ribosomal protein L11, mitochondrial-like [K02867]
* 117292539: 39S ribosomal protein L12, mitochondrial-like [K02935]
* 117304593: 39S ribosomal protein L13, mitochondrial-like [K02871]
* 117293150: 39S ribosomal protein L14, mitochondrial-like [K02874]
* 117304510: 39S ribosomal protein L15, mitochondrial-like [K02876]
* 117290650: 39S ribosomal protein L16, mitochondrial-like [K02878]
* 117301528: 39S ribosomal protein L17, mitochondrial-like [K02879]
* 117290024: 39S ribosomal protein L18, mitochondrial-like [K02881]
* 117297017: 39S ribosomal protein L19, mitochondrial-like isoform X1 [K02884]
* 117302380: 39S ribosomal protein L20, mitochondrial-like [K02887]
* 117303363: 39S ribosomal protein L21, mitochondrial-like [K02888]
* 117293298: 39S ribosomal protein L22, mitochondrial-like [K02890]
* 117291948: 39S ribosomal protein L23, mitochondrial-like [K02892]
* 117295777: probable 39S ribosomal protein L24, mitochondrial [K02895]
* 117293027: 50S ribosomal protein L27-like [K02899]
* 117293182: 39S ribosomal protein L28, mitochondrial-like isoform X1 [K02902]
* 117293889: 39S ribosomal protein L30, mitochondrial-like [K02907]
* 117288628: 39S ribosomal protein L32, mitochondrial-like [K02911]
* 117295437: uncharacterized protein LOC117295437 [K02914]
* 117294775: 39S ribosomal protein L35, mitochondrial-like [K02916]
* 117301269: 39S ribosomal protein L37, mitochondrial-like [K17418]
* 117289047: 39S ribosomal protein L38, mitochondrial-like [K17419]
* 117301549: 39S ribosomal protein L39, mitochondrial-like [K17420]
* 117301654: 39S ribosomal protein L40, mitochondrial-like [K17421]
* 117301635: 39S ribosomal protein L41, mitochondrial-like [K17422]
* 117306958: 39S ribosomal protein L42, mitochondrial-like isoform X1 [K17423]
* 117294365: 39S ribosomal protein L43, mitochondrial-like [K17424]
* 117290952: 39S ribosomal protein L44, mitochondrial-like [K17425; EC 3.1.26.-]
* 117288148: 39S ribosomal protein L45, mitochondrial-like [K17426]
* 117307015: 39S ribosomal protein L46, mitochondrial-like [K17427]
* 117302150: 39S ribosomal protein L47, mitochondrial-like [K17428]
* 117305779: 39S ribosomal protein L48, mitochondrial-like [K17429]
* 117298333: 39S ribosomal protein L49, mitochondrial-like [K17430]
* 117289879: 39S ribosomal protein L50, mitochondrial-like [K17431]
* 117302212: 39S ribosomal protein L51, mitochondrial-like [K17432]
* 117289604: 39S ribosomal protein L52, mitochondrial-like [K17433]
* 117300979: 39S ribosomal protein L53, mitochondrial-like [K17434]
* 117304130: 39S ribosomal protein L54, mitochondrial-like [K17435]
* 117297802: 39S ribosomal protein L55, mitochondrial-like [K17436]
* 117290937: ribosomal protein 63, mitochondrial-like [K29076]
* 117292939: peptidyl-tRNA hydrolase ICT1, mitochondrial-like [K15033; EC 3.1.1.29]
* 117297855: growth arrest and DNA damage-inducible proteins-interacting protein 1-like [K29077]

Name of this pathway: Ribosome - Luidia clathrata (European starfish)
KEGG pathway arun03010
Class: Genetic Information Processing > Translation
